A KEGG organism pathway
Organism: Moritella sp. 36 (Prokaryotes > Bacteria > other Gammaproteobacteria > Moritella)
Genes are placed on KEGG's reference pathway by orthology. The organism may not use every step.
Only part of this genome's gene assignments is listed here.

## Interactions and regulation (reference wiring, genes placed by orthology)
- Key: -> activation, -| inhibition, => induced expression, =| repressed expression, --- binding, -+- dissociation, ..> indirect effect, -/- lost interaction, ... state change.
- Orthophosphate is linked to phoR (relation type not given)
- phoR -> phoB (phosphorylation)
- Nitrate/Nitrite is linked to narQ (relation type not given)
- narQ -> narL (phosphorylation)
- csrA => barA
- barA -> uvrY (phosphorylation)
- Ubiquinone/Menaquinone/2-Demethylmenaquinone -| arcB
- arcB -> arcA (phosphorylation)
- glnD -> glnB
- glnB -> glnL
- glnL -> glnG (phosphorylation)
- glnG => glnA/HWV03_13610 [glnA]
- Nitrogen is linked to glnL (relation type not given)
- HWV03_02500 [mcp]/HWV03_14785 [mcp]/HWV03_15100 [mcp] -> HWV03_21395 [cheB] (phosphorylation)
- HWV03_21395 [cheB] -| HWV03_02500 [mcp]/HWV03_14785 [mcp]/HWV03_15100 [mcp] (demethylation)

## Genes
- HWV03_18275: malate dehydrogenase (oxaloacetate-decarboxylating) [K00027; EC 1.1.1.38]
- frdA (HWV03_15660): fumarate reductase (quinol) flavoprotein subunit [K00244; EC 1.3.5.1]
- HWV03_15655: succinate dehydrogenase iron-sulfur subunit [K00245; EC 1.3.5.1]
- HWV03_15650: succinate dehydrogenase subunit C [K00246]
- frdD (HWV03_15645): fumarate reductase subunit FrdD [K00247]
- ccoN (HWV03_11030): cytochrome c oxidase cbb3-type subunit I [K00404; EC 7.1.1.9]
- ccoO (HWV03_11025): cytochrome c oxidase cbb3-type subunit II [K00405]
- ccoP (HWV03_11015): cytochrome c oxidase cbb3-type subunit III [K00406]
- petA (HWV03_01170): ubiquinol-cytochrome c reductase iron-sulfur subunit [K00411; EC 7.1.1.8]
- cydX (HWV03_10720): cytochrome bd-I ubiquinol oxidase subunit X [K00424; EC 7.1.1.7]
- cydX (HWV03_13520): cytochrome bd-I ubiquinol oxidase subunit X [K00424; EC 7.1.1.7]
- cydB (HWV03_10725): cytochrome bd ubiquinol oxidase subunit II [K00426; EC 7.1.1.7]
- cydB (HWV03_13515): cytochrome bd ubiquinol oxidase subunit II [K00426; EC 7.1.1.7]
- HWV03_00295: acetyl-CoA C-acetyltransferase [K00626; EC 2.3.1.9]
- HWV03_10455: acetyl-CoA C-acetyltransferase [K00626; EC 2.3.1.9]
- HWV03_12070: acetyl-CoA C-acetyltransferase [K00626; EC 2.3.1.9]
- glnD (HWV03_02700): [protein-PII] uridylyltransferase [K00990; EC 2.7.7.59]
- glnD (HWV03_08100): [protein-PII] uridylyltransferase [K00990; EC 2.7.7.59]
- glsB (HWV03_01675): glutaminase B [K01425; EC 3.5.1.2]
- wecB (HWV03_12615): UDP-N-acetylglucosamine 2-epimerase (non-hydrolyzing) [K01791; EC 5.1.3.14]
- HWV03_13610: glutamine synthetase [K01915; EC 6.3.1.2]
- glnA (HWV03_21725): glutamate--ammonia ligase [K01915; EC 6.3.1.2]
- HWV03_03130: polysaccharide export protein [K01991]
- pstS (HWV03_03785): phosphate transport system substrate-binding protein [K02040]
- HWV03_04810: COX15/CtaA family protein [K02259; EC 1.17.99.9]
- cpaB (HWV03_08245): pilus assembly protein CpaB [K02279]
- cpaB (HWV03_17515): pilus assembly protein CpaB [K02279]
- HWV03_08250: type II and III secretion system protein family protein [K02280]
- HWV03_17510: pilus assembly protein N-terminal domain-containing protein [K02280]
- dnaA (HWV03_00005): chromosomal replication initiator protein [K02313]
- flgM (HWV03_04590): negative regulator of flagellin synthesis FlgM [K02398]
- HWV03_04665: flagellin FliC [K02406]
- wecC (HWV03_12620): UDP-N-acetyl-D-mannosamine dehydrogenase [K02472; EC 1.1.1.336]
- pomA (HWV03_03425): flagellar motor protein PomA [K02556]
- HWV03_17525: Flp family type IVb pilin [K02651]
- HWV03_01090: RNA polymerase factor sigma-54 [K03092]
- HWV03_02500: HAMP domain-containing protein [K03406]
- HWV03_14785: methyl-accepting chemotaxis protein [K03406]
- HWV03_15100: PAS domain-containing protein [K03406]
- HWV03_21395: chemotaxis response regulator protein-glutamate methylesterase [K03412; EC 3.1.1.61, 3.5.1.44]
- torC (HWV03_21175): trimethylamine-N-oxide reductase (cytochrome c), cytochrome c-type subunit TorC [K03532]
- torD (HWV03_03350): TorA specific chaperone [K03533]
- csrA (HWV03_19740): carbon storage regulator [K03563]
- glnB (HWV03_19755): nitrogen regulatory protein P-II 1 [K04751]
- uraH (HWV03_15735): 5-hydroxyisourate hydrolase [K07127; EC 3.5.2.17]
- msrP (HWV03_21190): methionine sulfoxide reductase catalytic subunit [K07147; EC 1.8.-.-]
- pefC (HWV03_04740): outer membrane usher protein [K07347]
- phoR (HWV03_03780): two-component system, OmpR family, phosphate regulon sensor histidine kinase PhoR [K07636; EC 2.7.13.3]
- HWV03_05790: HAMP domain-containing protein [K07642; EC 2.7.13.3]
- arcB (HWV03_04310): two-component system, OmpR family, aerobic respiration control sensor histidine kinase ArcB [K07648; EC 2.7.13.3]
- phoB (HWV03_03775): two-component system, OmpR family, phosphate regulon response regulator PhoB [K07657]
- narQ (HWV03_12260): two-component system, NarL family, nitrate/nitrite sensor histidine kinase NarQ [K07674; EC 2.7.13.3]
- barA (HWV03_19995): two-component system, NarL family, sensor histidine kinase BarA [K07678; EC 2.7.13.3]
- narL (HWV03_12265): two-component system, NarL family, nitrate/nitrite response regulator NarP [K07685]
- uvrY (HWV03_05200): two-component system, NarL family, invasion response regulator UvrY [K07689]
- glnL (HWV03_21735): two-component system, NtrC family, nitrogen regulation sensor histidine kinase GlnL [K07708; EC 2.7.13.3]
- glnG (HWV03_21740): two-component system, NtrC family, nitrogen regulation response regulator GlnG [K07712]
- arcA (HWV03_18235): two-component system, OmpR family, aerobic respiration control protein ArcA [K07773]
- HWV03_22090: TolC family protein [K07796]
- torA (HWV03_21170): trimethylamine-N-oxide reductase (cytochrome c) [K07811; EC 1.7.2.3]
- crp (HWV03_20615): CRP/FNR family transcriptional regulator, cyclic AMP receptor protein [K10914]
- HWV03_05275: sigma-54-dependent Fis family transcriptional regulator [K10941]
- HWV03_05285: sigma-54-dependent Fis family transcriptional regulator [K10943]
- HWV03_01780: TolC family outer membrane protein [K12340]
- msrQ (HWV03_21185): methionine sulfoxide reductase heme-binding subunit [K17247]
- yehT (HWV03_14775): two-component system, LytTR family, low-concentration pyruvate response regulator [K27883]

This pathway is Two-component system - Moritella sp. 36.
KEGG pathway moq02020
Class: Environmental Information Processing > Signal transduction
